MAPK signaling pathway - plant - Triticum urartu (red wild einkorn wheat)
KEGG pathway tua04016
Organism: Triticum urartu (red wild einkorn wheat) (Eukaryotes > Plants > Monocots > Grass family)
Projected from a reference pathway through KEGG orthologs, so not all of it need apply to this organism.
Class: Environmental Information Processing > Signal transduction

Interactions and regulation (reference wiring, genes placed by orthology)
  FLS2 indirectly activates 125527131 [MEKK1]/125550351 [MEKK1]/125552212 [MEKK1].
  125527131 [MEKK1]/125550351 [MEKK1]/125552212 [MEKK1] activates 125521715 [MKK2] by phosphorylation.
  125521715 [MKK2] activates 125521258 [MPK4] by phosphorylation.
  The complex of 125527131 [MEKK1]/125550351 [MEKK1]/125552212 [MEKK1] + FLS2 indirectly activates 125527131 [MEKK1]/125550351 [MEKK1]/125552212 [MEKK1].
  125507723 [MKK4_5] group (125507723 [MKK4_5], 125514999 [MKK4_5], 125520794 [MKK4_5], 125528869 [MKK4_5]) activates 125527131 [MEKK1]/125550351 [MEKK1]/125552212 [MEKK1] and 125551777 [MPK3]/125552030 [MPK3]/125518707 [MPK6] by phosphorylation.
  125551777 [MPK3]/125552030 [MPK3]/125518707 [MPK6] activates 125508329 [VIP1]/125550901 [VIP1] by phosphorylation.
  125551777 [MPK3]/125552030 [MPK3]/125518707 [MPK6] indirectly activates 125520632 [WRKY22]/125539954 [WRKY22]/125544167 [WRKY22].
  125508329 [VIP1]/125550901 [VIP1] induces expression of 125506145 [PR1] group (125506145 [PR1], 125506146 [PR1], 125506313 [PR1], 125509091 [PR1], 125520606 [PR1], 125523148 [PR1], 125523322 [PR1], 125524864 [PR1], 125525065 [PR1], 125529017 [PR1], 125531293 [PR1], 125555662 [PR1], 125555665 [PR1], 125556274 [PR1]).
  125517675 [OXI1]/125538835 [OXI1] indirectly activates 125508173 [ndk]/125513730 [ndk]/125550917 [ndk], 125551777 [MPK3]/125552030 [MPK3]/125518707 [MPK6] and 125509184 [ANP1]/125509230 [ANP1].
  125509184 [ANP1]/125509230 [ANP1] activates 125507723 [MKK4_5] group by phosphorylation.
  125508173 [ndk]/125513730 [ndk]/125550917 [ndk] activates 125551777 [MPK3]/125552030 [MPK3]/125518707 [MPK6] by phosphorylation.
  MKK3/125547773 [MKK3] activates 125520558 [MPK1_2] group (125520558 [MPK1_2], 125525889 [MPK1_2], 125529425 [MPK1_2], 125556374 [MPK1_2]) by phosphorylation.
  125520558 [MPK1_2] group indirectly induces expression of 125506145 [PR1] group.
  EIN4 group (EIN4, 125506718 [ETR], 125512467 [ETR], 125528118 [ETR], 125550341 [ETR], 125550688 [ETR]) activates 125531079 [CTR1].
  125531079 [CTR1] inhibits 125551143 [MKK9] group (125551143 [MKK9], 125553461 [MKK9], 125553462 [MKK9], 125553463 [MKK9], 125554564 [MKK9], 125554565 [MKK9]) by phosphorylation.
  125551143 [MKK9] group activates 125551777 [MPK3]/125552030 [MPK3]/125518707 [MPK6] by phosphorylation.
  125551777 [MPK3]/125552030 [MPK3]/125518707 [MPK6] activates 125509767 [EIN3] group (125509767 [EIN3], 125509773 [EIN3], 125512717 [EIN3], 125527742 [EIN3], 125533606 [EIN3], 125535573 [EIN3], 125535593 [EIN3], 125548921 [EIN3]) by phosphorylation.
  125509767 [EIN3] group induces expression of 125529471 [ERF1] group (125529471 [ERF1], 125534107 [ERF1], 125534110 [ERF1], 125537101 [ERF1], 125537894 [ERF1], LOC125553208, LOC125553475, LOC125554241).
  125529471 [ERF1] group induces expression of 125506014 [CHIB] group (125506014 [CHIB], 125512541 [CHIB], 125512551 [CHIB], 125517262 [CHIB], 125530954 [CHIB], 125540471 [CHIB], 125544496 [CHIB], 125544497 [CHIB], 125553302 [CHIB]).
  MKK3/125547773 [MKK3] activates 125518707 [MPK6] by phosphorylation.
  125518707 [MPK6] inhibits 125511265 [MYC2] by phosphorylation.
  125511265 [MYC2] represses expression of 125506014 [CHIB] group.
  125524475 [EBF1_2] inhibits 125509767 [EIN3] group by ubiquitination.
  PYL2 group (PYL2, 125523303 [PYL], 125524408 [PYL], 125536241 [PYL], 125548776 [PYL], 125552787 [PYL]) inhibits 125518184 [PP2C] group (125518184 [PP2C], 125518185 [PP2C], 125518190 [PP2C], 125518191 [PP2C], 125518192 [PP2C], 125518655 [PP2C], 125523344 [PP2C], 125525213 [PP2C], 125526541 [PP2C], 125529154 [PP2C], 125532068 [PP2C], 125532389 [PP2C], 125534932 [PP2C], 125539456 [PP2C], 125544042 [PP2C], 125544260 [PP2C], 125544393 [PP2C], 125545264 [PP2C], 125548161 [PP2C]).
  125518184 [PP2C] group inhibits 125507993 [SNRK2] group (125507993 [SNRK2], 125508000 [SNRK2], 125519353 [SNRK2], 125523543 [SNRK2], 125524915 [SNRK2], 125527099 [SNRK2], 125527392 [SNRK2], 125528939 [SNRK2], 125530763 [SNRK2], 125536194 [SNRK2], 125538290 [SNRK2], 125540046 [SNRK2], 125540441 [SNRK2], 125545395 [SNRK2], 125550664 [SNRK2]) by dephosphorylation.
  125507993 [SNRK2] group indirectly activates 125527306 [MAPKKK17_18] group (125527306 [MAPKKK17_18], 125527316 [MAPKKK17_18], 125533071 [MAPKKK17_18], 125537919 [MAPKKK17_18], 125537929 [MAPKKK17_18], 125537940 [MAPKKK17_18]).
  125527306 [MAPKKK17_18] group activates MKK3/125547773 [MKK3].
  125521715 [MKK2] activates 125521258 [MPK4]/125518707 [MPK6] by phosphorylation.
  125508183 [RBOH] group (125508183 [RBOH], 125509259 [RBOH], 125509357 [RBOH], 125510018 [RBOH], 125511349 [RBOH], 125511492 [RBOH], 125512183 [RBOH], 125520663 [RBOH], 125525699 [RBOH], 125528736 [RBOH], 125528737 [RBOH], 125529469 [RBOH], 125543642 [RBOH], 125544653 [RBOH]) indirectly induces expression of 125517675 [OXI1]/125538835 [OXI1].
  125541586 [EPF1_2] activates 125514898 [ER]/125521027 [ER]/125524119 [ER].
  125514898 [ER]/125521027 [ER]/125524119 [ER] activates 125513941 [YDA]/125539447 [YDA].
  125513941 [YDA]/125539447 [YDA] activates 125507723 [MKK4_5] group by phosphorylation.
  125551777 [MPK3]/125552030 [MPK3]/125518707 [MPK6] inhibits 125521611 [SPCH] by phosphorylation.

Genes
  125508173: nucleoside diphosphate kinase-like [K00940; EC 2.7.4.6]
  125513730: nucleoside diphosphate kinase 1 [K00940; EC 2.7.4.6]
  125550917: nucleoside diphosphate kinase 1 [K00940; EC 2.7.4.6]
  125510565: calmodulin-like protein 4 [K02183]
  125522343: probable calcium-binding protein CML9 [K02183]
  125522353: probable calcium-binding protein CML9 [K02183]
  125522361: calmodulin-2 [K02183]
  125522372: calmodulin-2 [K02183]
  125529266: calmodulin-3 [K02183]
  125535581: calmodulin-1 [K02183]
  125543657: calmodulin-1 [K02183]
  CAM3 (125544095): calmodulin-3 [K02183]
  125548020: neo-calmodulin-like [K02183]
  125551856: calmodulin-1-like [K02183]
  125555908: neo-calmodulin-like isoform X1 [K02183]
  125512263: catalase isozyme 2 [K03781; EC 1.11.1.6]
  125519588: catalase isozyme 1 isoform X1 [K03781; EC 1.11.1.6]
  125519720: catalase isozyme 1 isoform X1 [K03781; EC 1.11.1.6]
  125519731: catalase isozyme 1 isoform X1 [K03781; EC 1.11.1.6]
  125507723: vegetative cell wall protein gp1-like [K13413; EC 2.7.12.2]
  125514999: mitogen-activated protein kinase kinase 5-like [K13413; EC 2.7.12.2]
  125520794: mitogen-activated protein kinase kinase 5-like [K13413; EC 2.7.12.2]
  125528869: mitogen-activated protein kinase kinase 5-like [K13413; EC 2.7.12.2]
  125527131: mitogen-activated protein kinase kinase kinase 1-like [K13414; EC 2.7.11.25]
  125550351: mitogen-activated protein kinase kinase kinase 1-like [K13414; EC 2.7.11.25]
  125552212: mitogen-activated protein kinase kinase kinase 1-like [K13414; EC 2.7.11.25]
  FLS2 (125539722): LRR receptor-like serine/threonine-protein kinase FLS2 [K13420; EC 2.7.11.1]
  125511265: transcription factor MYC2-like [K13422]
  125521534: WRKY transcription factor WRKY24-like [K13424]
  125531300: probable WRKY transcription factor 26 [K13424]
  125545175: WRKY transcription factor WRKY24-like [K13424]
  125520632: WRKY transcription factor 22 [K13425]
  125539954: WRKY transcription factor 22-like [K13425]
  125544167: WRKY transcription factor 22-like [K13425]
  125508183: respiratory burst oxidase homolog protein B-like [K13447; EC 1.6.3.-, 1.11.1.-]
  125509259: respiratory burst oxidase homolog protein E-like [K13447; EC 1.6.3.-, 1.11.1.-]
  125509357: respiratory burst oxidase homolog protein E-like [K13447; EC 1.6.3.-, 1.11.1.-]
  125510018: respiratory burst oxidase homolog protein B-like [K13447; EC 1.6.3.-, 1.11.1.-]
  125511349: respiratory burst oxidase homolog protein B-like [K13447; EC 1.6.3.-, 1.11.1.-]
  125511492: respiratory burst oxidase homolog protein B-like [K13447; EC 1.6.3.-, 1.11.1.-]
  125512183: respiratory burst oxidase homolog protein E-like [K13447; EC 1.6.3.-, 1.11.1.-]
  125520663: respiratory burst oxidase homolog protein A-like isoform X1 [K13447; EC 1.6.3.-, 1.11.1.-]
  125525699: respiratory burst oxidase homolog protein A-like [K13447; EC 1.6.3.-, 1.11.1.-]
  125528736: LOW QUALITY PROTEIN: respiratory burst oxidase homolog protein B-like [K13447; EC 1.6.3.-, 1.11.1.-]
  125528737: respiratory burst oxidase homolog protein B-like isoform X1 [K13447; EC 1.6.3.-, 1.11.1.-]
  125529469: respiratory burst oxidase homolog protein C-like [K13447; EC 1.6.3.-, 1.11.1.-]
  125543642: respiratory burst oxidase homolog protein B-like [K13447; EC 1.6.3.-, 1.11.1.-]
  125544653: respiratory burst oxidase homolog protein A-like [K13447; EC 1.6.3.-, 1.11.1.-]
  125506145: pathogenesis-related protein 1-like [K13449]
  125506146: pathogenesis-related protein 1-like [K13449]
  125506313: pathogenesis-related protein 1-like [K13449]
  125509091: pathogenesis-related protein 1 [K13449]
  125520606: pathogenesis-related protein PRB1-2-like [K13449]
  125523148: pathogenesis-related protein PRB1-2-like [K13449]
  125523322: pathogenesis-related protein PRB1-2-like [K13449]
  125524864: pathogenesis-related protein 1-like [K13449]
  125525065: pathogenesis-related protein 1-like [K13449]
  125529017: pathogenesis-related protein PRB1-2-like [K13449]
  125531293: pathogenesis-related protein PRB1-2-like [K13449]
  125555662: pathogenesis-related protein PRB1-2-like [K13449]
  125555665: pathogenesis-related protein PRB1-2-like [K13449]
  125556274: pathogenesis-related protein 1-like [K13449]
  125523303: abscisic acid receptor PYR/PYL family [K14496]
  125524408: abscisic acid receptor PYR/PYL family [K14496]
  125536241: abscisic acid receptor PYR/PYL family [K14496]
  PYL2 (125548199): abscisic acid receptor PYR/PYL family [K14496]
  125548776: abscisic acid receptor PYR/PYL family [K14496]
  125552787: abscisic acid receptor PYR/PYL family [K14496]
  125518184: probable protein phosphatase 2C 37 [K14497; EC 3.1.3.16]
  125518185: probable protein phosphatase 2C 37 [K14497; EC 3.1.3.16]
  125518190: probable protein phosphatase 2C 37 [K14497; EC 3.1.3.16]
  125518191: probable protein phosphatase 2C 37 [K14497; EC 3.1.3.16]
  125518192: probable protein phosphatase 2C 37 [K14497; EC 3.1.3.16]
  125518655: probable protein phosphatase 2C 9 [K14497; EC 3.1.3.16]
  125523344: probable protein phosphatase 2C 37 [K14497; EC 3.1.3.16]
  125525213: probable protein phosphatase 2C 37 [K14497; EC 3.1.3.16]
  125526541: protein phosphatase 2C 50-like [K14497; EC 3.1.3.16]
  125529154: probable protein phosphatase 2C 30 [K14497; EC 3.1.3.16]
  125532068: probable protein phosphatase 2C 37 [K14497; EC 3.1.3.16]
  125532389: protein phosphatase 2C 53-like [K14497; EC 3.1.3.16]
  125534932: probable protein phosphatase 2C 37 [K14497; EC 3.1.3.16]
  125539456: protein phosphatase 2C 51-like [K14497; EC 3.1.3.16]
  125544042: probable protein phosphatase 2C 6 isoform X1 [K14497; EC 3.1.3.16]
  125544260: probable protein phosphatase 2C 8 [K14497; EC 3.1.3.16]
  125544393: protein phosphatase 2C 50-like [K14497; EC 3.1.3.16]
  125545264: probable protein phosphatase 2C 9 [K14497; EC 3.1.3.16]
  125548161: probable protein phosphatase 2C 8 [K14497; EC 3.1.3.16]
  125507993: serine/threonine-protein kinase SAPK9-like [K14498; EC 2.7.11.1]
  125508000: serine/threonine-protein kinase SAPK9-like [K14498; EC 2.7.11.1]
  125519353: serine/threonine-protein kinase SAPK4-like [K14498; EC 2.7.11.1]
  125523543: serine/threonine-protein kinase SAPK10-like isoform X1 [K14498; EC 2.7.11.1]
  125524915: serine/threonine-protein kinase SAPK10-like isoform X1 [K14498; EC 2.7.11.1]
  125527099: serine/threonine-protein kinase SAPK10 [K14498; EC 2.7.11.1]
  125527392: serine/threonine-protein kinase SAPK4 [K14498; EC 2.7.11.1]
  125528939: serine/threonine-protein kinase SAPK3 [K14498; EC 2.7.11.1]
  125530763: serine/threonine-protein kinase SAPK8 [K14498; EC 2.7.11.1]
  125536194: serine/threonine-protein kinase SAPK2 [K14498; EC 2.7.11.1]
  125538290: serine/threonine-protein kinase SAPK7 [K14498; EC 2.7.11.1]
  125540046: abscisic acid-inducible protein kinase [K14498; EC 2.7.11.1]
  125540441: serine/threonine-protein kinase SAPK5-like [K14498; EC 2.7.11.1]
  125545395: serine/threonine-protein kinase SAPK4 [K14498; EC 2.7.11.1]
  125550664: serine/threonine-protein kinase SAPK10 [K14498; EC 2.7.11.1]
  125506718: probable ethylene response sensor 1 [K14509; EC 2.7.13.-]
  125512467: ethylene receptor 4-like [K14509; EC 2.7.13.-]
  125528118: ethylene receptor 3-like [K14509; EC 2.7.13.-]
  EIN4 (125534933): ethylene receptor 2-like [K14509; EC 2.7.13.-]
  125550341: probable ethylene response sensor 1 [K14509; EC 2.7.13.-]
  125550688: probable ethylene response sensor 2 [K14509; EC 2.7.13.-]
  125531079: serine/threonine-protein kinase CTR1-like [K14510; EC 2.7.11.1]
  125518707: mitogen-activated protein kinase 1 [K14512; EC 2.7.11.24]
  125509767: ETHYLENE INSENSITIVE 3-like 3 protein [K14514]
  125509773: ETHYLENE INSENSITIVE 3-like 3 protein [K14514]
  125512717: putative ETHYLENE INSENSITIVE 3-like 4 protein [K14514]
  125527742: protein ETHYLENE-INSENSITIVE 3-like 1a isoform X1 [K14514]
  125533606: ETHYLENE INSENSITIVE 3-like 5 protein [K14514]
  125535573: protein ETHYLENE-INSENSITIVE 3-like 2 [K14514]
  125535593: protein ETHYLENE-INSENSITIVE 3-like 2 [K14514]
  125548921: ETHYLENE INSENSITIVE 3-like 5 protein [K14514]
  125524475: EIN3-binding F-box protein 1-like [K14515]
  125529471: ethylene-response factor C3-like [K14516]
  125534107: ethylene-responsive transcription factor 1B-like [K14516]
  125534110: ethylene-responsive transcription factor 1B-like [K14516]
  125537101: ethylene-response factor C3-like [K14516]
  125537894: ethylene-responsive transcription factor 1B-like [K14516]
  LOC125553208 (125553208): ethylene-response factor C3-like [K14516]
  LOC125553475 (125553475): ethylene-responsive transcription factor ERF094-like [K14516]
  LOC125554241 (125554241): ethylene-response factor C3-like [K14516]
  125512147: copper-transporting ATPase HMA4 [K17686; EC 7.2.2.8]
  125517322: cation-transporting ATPase HMA5-like [K17686; EC 7.2.2.8]
  PAA1 (125525242): copper-transporting ATPase PAA1, chloroplastic [K17686; EC 7.2.2.8]
  125525895: cation-transporting ATPase HMA5 [K17686; EC 7.2.2.8]
  HMA5 (125539384): copper-transporting ATPase HMA5 isoform X1 [K17686; EC 7.2.2.8]
  125552816: copper-transporting ATPase PAA2, chloroplastic [K17686; EC 7.2.2.8]
  125520558: mitogen-activated protein kinase 4 isoform X1 [K20535; EC 2.7.11.24]
  125525889: mitogen-activated protein kinase 4 isoform X1 [K20535; EC 2.7.11.24]
  125529425: mitogen-activated protein kinase 3 [K20535; EC 2.7.11.24]
  125556374: mitogen-activated protein kinase 4-like [K20535; EC 2.7.11.24]
  125551777: mitogen-activated protein kinase 5-like [K20536; EC 2.7.11.24]
  125552030: mitogen-activated protein kinase 5 [K20536; EC 2.7.11.24]
  125506014: chitinase 2-like [K20547; EC 3.2.1.14]
  125512541: chitinase 8-like [K20547; EC 3.2.1.14]
  125512551: chitinase 8-like [K20547; EC 3.2.1.14]
  125517262: chitinase 2-like [K20547; EC 3.2.1.14]
  125530954: 26 kDa endochitinase 2 [K20547; EC 3.2.1.14]
  125540471: 26 kDa endochitinase 1-like [K20547; EC 3.2.1.14]
  125544496: basic endochitinase A-like [K20547; EC 3.2.1.14]
  125544497: basic endochitinase A-like [K20547; EC 3.2.1.14]
  125553302: endochitinase-like [K20547; EC 3.2.1.14]
  125508329: transcription factor VIP1-like [K20557]
  125550901: transcription factor VIP1-like [K20557]
  125521611: transcription factor SPEECHLESS-like [K20558]
  125521258: mitogen-activated protein kinase 2 [K20600; EC 2.7.11.24]
  125521715: mitogen-activated protein kinase kinase 2-like [K20603; EC 2.7.12.2]
  125551143: mitogen-activated protein kinase kinase 9-like [K20604; EC 2.7.12.2]
  125553461: mitogen-activated protein kinase kinase 9-like [K20604; EC 2.7.12.2]
  125553462: mitogen-activated protein kinase kinase 9-like [K20604; EC 2.7.12.2]
  125553463: mitogen-activated protein kinase kinase 9-like [K20604; EC 2.7.12.2]
  125554564: mitogen-activated protein kinase kinase 9-like [K20604; EC 2.7.12.2]
  125554565: mitogen-activated protein kinase kinase 9-like [K20604; EC 2.7.12.2]
  125509184: mitogen-activated protein kinase kinase kinase NPK1-like [K20606; EC 2.7.11.25]
  125509230: mitogen-activated protein kinase kinase kinase NPK1-like [K20606; EC 2.7.11.25]
  125547773: mitogen-activated protein kinase kinase 3-like [K20607; EC 2.7.12.2]
  MKK3 (125550098): mitogen-activated protein kinase kinase 3 [K20607; EC 2.7.12.2]
  125517675: serine/threonine-protein kinase OXI1-like [K20714; EC 2.7.11.1]
  125538835: serine/threonine-protein kinase OXI1-like [K20714; EC 2.7.11.1]
  125527306: mitogen-activated protein kinase kinase kinase 17-like [K20716]
  125527316: mitogen-activated protein kinase kinase kinase 17-like [K20716]
  125533071: mitogen-activated protein kinase kinase kinase 17-like [K20716]
  125537919: mitogen-activated protein kinase kinase kinase 18-like [K20716]
  125537929: mitogen-activated protein kinase kinase kinase 17-like [K20716]
  125537940: mitogen-activated protein kinase kinase kinase 17-like [K20716]
  125513941: mitogen-activated protein kinase kinase kinase YODA-like [K20717; EC 2.7.11.25]
  125539447: mitogen-activated protein kinase kinase kinase YODA-like [K20717; EC 2.7.11.25]
  125514898: LRR receptor-like serine/threonine-protein kinase ER2 [K20718; EC 2.7.11.1]
  125521027: LRR receptor-like serine/threonine-protein kinase ER1 isoform X1 [K20718; EC 2.7.11.1]
  125524119: LRR receptor-like serine/threonine-protein kinase SIK1 [K20718; EC 2.7.11.1]
  125541586: protein EPIDERMAL PATTERNING FACTOR 1/2 [K20729]
